Lipopolysaccharide biosynthesis in Gelidibacter gilvus

Class: Bacterial outer membrane biogenesis. Proteins placed by automatic annotation (unreviewed entries).

Member: 3-deoxy-8-phosphooctulonate synthase (EC 2.5.1.55). Genes: ESZ48_12325 (A0A4Q0XE56)
  D-arabinose 5-phosphate + phosphoenolpyruvate + H2O = 3-deoxy-alpha-D-manno-2-octulosonate-8-phosphate + phosphate [RHEA:14053]
